MapMan bin: Nutrient uptake > nitrogen assimilation > systemic nitrogen signalling > signalling polypeptide (CEP)
Species: Sorghum bicolor
Database: MapMan bin assignment (PLAZA 5.0)
Identifier: 25.1.1.1
Parent bin: Nutrient uptake > nitrogen assimilation > systemic nitrogen signalling

Genes assigned to this bin (7):
Sobic.002G228800, Sobic.001G348400, Sobic.001G348200, Sobic.010G259001, Sobic.007G158000, Sobic.001G348500, Sobic.001G348300
